DTDP-L-rhamnose biosynthesis in Aquibium carbonis

Class: Carbohydrate biosynthesis. Proteins placed by automatic annotation (unreviewed entries).

Member: dTDP-4-dehydrorhamnose 3,5-epimerase (EC 5.1.3.13). Genes: rfbC (EJC49_11320, A0A429YY71)
  dTDP-4-dehydro-6-deoxy-alpha-D-glucose = dTDP-4-dehydro-beta-L-rhamnose [RHEA:16969]
Member: dTDP-4-dehydrorhamnose reductase (EC 1.1.1.133). Genes: rfbD (EJC49_11310, A0A3S0AST5)
  dTDP-beta-L-rhamnose + NADP(+) = dTDP-4-dehydro-beta-L-rhamnose + NADPH + H(+) [RHEA:21796]
